Organism: Chenopodium quinoa
Source: MapMan bin assignment (MapMan store resource 546)

Genes assigned to this bin (31):
aur62000210-ra, aur62001930-ra, aur62002076-ra, aur62003880-ra, aur62006556-ra, aur62007327-ra, aur62009126-ra, aur62010631-ra, aur62010997-ra, aur62011973-ra, aur62016009-ra, aur62017275-ra, aur62018547-ra, aur62018674-ra, aur62020872-ra, aur62021216-ra, aur62021507-ra, aur62024462-ra, aur62026052-ra, aur62028193-ra, aur62029043-ra, aur62032284-ra, aur62033579-ra, aur62033827-ra, aur62033941-ra,
aur62035755-ra, aur62038648-ra, aur62039129-ra, aur62039492-ra, aur62041419-ra, aur62041808-ra

MapMan bin: RNA biosynthesis > transcriptional regulation > transcription factor (HSF)
Identifier: 15.5.13
Parent bin: RNA biosynthesis > transcriptional regulation
